Organism: Durio zibethinus
Source: MapMan bin assignment (PLAZA 5.0)

Genes assigned to this bin (2):
- Duzib138G1614
- Duzib133G1225

MapMan bin: Protein translocation > chloroplast > outer envelope TOC translocation system > receptor GTPase (Toc33/Toc34)
Identifier: 23.1.2.3
Parent bin: Protein translocation > chloroplast > outer envelope TOC translocation system
